Exopolysaccharide biosynthesis - Tichowtungia aerotolerans
KEGG pathway taer00543
Organism: Tichowtungia aerotolerans (Prokaryotes > Bacteria > Kiritimatiellota > Tichowtungia)
The steps and any description are KEGG's general ones. This genome's genes are matched to them by orthology.
Class: Metabolism > Glycan biosynthesis and metabolism

Extracellular polysaccharides or exopolysaccharides (EPS) are diverse macromolecules synthesized by microorganisms and secreted into the surrounding environment. Major parts of biofilms for bacterial communities are formed by exopolysaccharides, such as colonic acid, alginate, Psl polysaccharide, poly-N-acetyl-glucosamine and vibrio polysaccharide. Other examples of EPSs include amylovoran and stewartan in plant-pathogenic bacteria, as well as industrially used xanthan.

Genes:
  GT409_10840: serine acetyltransferase [K00640; EC 2.3.1.30]
  GT409_12320: hypothetical protein [K00640; EC 2.3.1.30]
